Glycosylphosphatidylinositol-anchor biosynthesis in Spongiactinospora rosea

Class: Glycolipid biosynthesis. Proteins placed by automatic annotation (unreviewed entries).

Other members. Genes: DP939_34310 (A0A366LRG6)
